# Protein modification > phosphorylation > protein serine/threonine phosphatase superfamily > PPM/PP2C Mn/Mg-dependent phosphatase families > clade J phosphatase

Organism: Secale cereale
Source: MapMan bin assignment (PLAZA 5.0)

Genes assigned to this bin (2):
- GWHGASIY040374
- GWHGASIY041174

Identifier: 18.4.25.2.10
Parent bin: Protein modification > phosphorylation > protein serine/threonine phosphatase superfamily > PPM/PP2C Mn/Mg-dependent phosphatase families
